Organism: Pseudooceanicola sediminis. Proteins placed by automatic annotation (unreviewed entries).

Sub-pathway: UMP from uracil
Step 1 of 1: uracil phosphoribosyltransferase (EC 2.4.2.9). Genes: upp (DL237_11110, A0A399J0L9)
  UMP + diphosphate = 5-phospho-alpha-D-ribose 1-diphosphate + uracil [RHEA:13017]

Pathway: UMP biosynthesis via salvage pathway (pyrimidine metabolism) in Pseudooceanicola sediminis.
